UDP-alpha-D-glucuronate biosynthesis in Chryseobacterium pennae

Class: Nucleotide-sugar biosynthesis. Proteins placed by automatic annotation (unreviewed entries).

Sub-pathway: UDP-alpha-D-glucuronate from UDP-alpha-D-glucose
Step 1 of 1: UDP-glucose 6-dehydrogenase (EC 1.1.1.22). Genes: DRF65_00700 (A0A3D9CED5)
  UDP-alpha-D-glucose + 2 NAD(+) + H2O = UDP-alpha-D-glucuronate + 2 NADH + 3 H(+) [RHEA:23596]
